Organism: Habropoda laboriosa. Proteins placed by automatic annotation (unreviewed entries).

Sub-pathway: S-adenosylmethioninamine from S-adenosyl-L-methionine
Step 1 of 1: adenosylmethionine decarboxylase (EC 4.1.1.50). Genes: WH47_01269 (A0A0L7QZ96)
  S-adenosyl-L-methionine + H(+) = S-adenosyl 3-(methylsulfanyl)propylamine + CO2 [RHEA:15981]

Pathway: S-adenosylmethioninamine biosynthesis (amine and polyamine biosynthesis) in Habropoda laboriosa.
